# Lysine degradation - Paraburkholderia aromaticivorans
KEGG pathway parb00310
Organism: Paraburkholderia aromaticivorans (Prokaryotes > Bacteria > Betaproteobacteria > Paraburkholderia)
Genes are placed on KEGG's reference pathway by orthology. The organism may not use every step.
Class: Metabolism > Amino acid metabolism

Reactions
  5-Oxopentanoate <=> Glutarate. 5-Oxopentanoate + NAD+ + H2O <=> Glutarate + NADH + H+ (R02401, EC 1.2.1.20). Catalysed by succinate-semialdehyde dehydrogenase / glutarate-semialdehyde dehydrogenase: CJU94_14320, gabD (CJU94_31925), CJU94_24935, CJU94_26735.
  Glutarate => Glutaryl-CoA. Glutarate + Succinyl-CoA <=> Glutaryl-CoA + Succinate (R13035, EC 2.8.3.-). Catalysed by glutaryl-CoA transferase: CJU94_10830.
  Glutaryl-CoA => Crotonoyl-CoA. Glutaryl-CoA + Electron-transferring flavoprotein <=> Crotonoyl-CoA + Reduced electron-transferring flavoprotein + CO2 (R02488, EC 1.3.8.6). Catalysed by glutaryl-CoA dehydrogenase: CJU94_02360.
  Crotonoyl-CoA => (S)-3-Hydroxybutanoyl-CoA. (S)-3-Hydroxybutanoyl-CoA <=> Crotonoyl-CoA + H2O (R03026, EC 4.2.1.17). Catalysed by enoyl-CoA hydratase: CJU94_07515.
  Acetoacetyl-CoA => Acetyl-CoA. 2 Acetyl-CoA <=> CoA + Acetoacetyl-CoA (R00238, EC 2.3.1.16, 2.3.1.9). Catalysed by acetyl-CoA C-acetyltransferase: CJU94_27560, CJU94_16755, CJU94_25585, CJU94_15355, CJU94_15910, CJU94_15940, CJU94_04245.
  L-Lysine <=> D-Lysine (R00460, EC 5.1.1.10). Catalysed by amino-acid racemase: CJU94_12105.
  D-Lysine <=> 6-Amino-2-oxohexanoate (R13034). Catalysed by D-lysine oxidase: CJU94_25265.
  Delta1-Piperideine-2-carboxylate => L-Pipecolate. L-Pipecolate + NADP+ <=> Delta1-Piperideine-2-carboxylate + NADPH + H+ (R02203, EC 1.5.1.1). Catalysed by 1-piperideine-2-carboxylate/1-pyrroline-2-carboxylate reductase [NAD(P)H]: CJU94_20935.
  L-2-Aminoadipate 6-semialdehyde <=> L-2-Aminoadipate (R13037). Catalysed by L-aminoadipate-semialdehyde dehydrogenase: CJU94_30270.
  [Dihydrolipoyllysine-residue succinyltransferase] S-glutaryldihydrolipoyllysine => Glutaryl-CoA. Glutaryl-CoA + Enzyme N6-(dihydrolipoyl)lysine <=> CoA + [Dihydrolipoyllysine-residue succinyltransferase] S-glutaryldihydrolipoyllysine (R02571, EC 2.3.1.61). Catalysed by 2-oxoglutarate dehydrogenase E2 component (dihydrolipoamide succinyltransferase): CJU94_16915.
  Enzyme N6-(dihydrolipoyl)lysine => Enzyme N6-(lipoyl)lysine. Enzyme N6-(dihydrolipoyl)lysine + NAD+ <=> Enzyme N6-(lipoyl)lysine + NADH + H+ (R07618, EC 1.8.1.4). Catalysed by dihydrolipoyl dehydrogenase: lpdA (CJU94_16910), lpdA (CJU94_12160), lpdA (CJU94_24700).
  D-Lysine <=> 6-Amino-2-oxohexanoate. D-Lysine + 2-Oxo acid <=> 6-Amino-2-oxohexanoate + D-Amino acid (R02851, EC 2.6.1.21). Catalysed by D-alanine transaminase: CJU94_04065.
  Delta1-Piperideine-2-carboxylate => L-Pipecolate. L-Pipecolate + NAD+ <=> Delta1-Piperideine-2-carboxylate + NADH + H+ (R02201, EC 1.5.1.1). Catalysed by 1-piperideine-2-carboxylate/1-pyrroline-2-carboxylate reductase [NAD(P)H]: CJU94_20935.
  4-Trimethylammoniobutanal => 4-Trimethylammoniobutanoate. 4-Trimethylammoniobutanal + NAD+ + H2O <=> 4-Trimethylammoniobutanoate + NADH + H+ (R03283, EC 1.2.1.3). Catalysed by aldehyde dehydrogenase (NAD+): CJU94_27445, CJU94_31770, CJU94_29890, CJU94_22200, CJU94_32020, CJU94_00800, CJU94_32300, CJU94_17490, CJU94_13770.
